Amino acid metabolism > degradation > branched-chain amino acid > branched-chain alpha-keto acid dehydrogenase complex
Pisum sativum, MapMan bin assignment (PLAZA 5.0)

Identifier: 4.2.7.2
Parent bin: Amino acid metabolism > degradation > branched-chain amino acid
Child terms with annotated genes: Amino acid metabolism > degradation > branched-chain amino acid > branched-chain alpha-keto acid dehydrogenase complex > E1 2-oxoisovalerate dehydrogenase subcomplex (3); Amino acid metabolism > degradation > branched-chain amino acid > branched-chain alpha-keto acid dehydrogenase complex > lipoamide acyltransferase component E2 (1); Amino acid metabolism > degradation > branched-chain amino acid > branched-chain alpha-keto acid dehydrogenase complex > dihydrolipoamide dehydrogenase component E3 (1)

Amino acid metabolism > degradation > branched-chain amino acid > branched-chain alpha-keto acid dehydrogenase complex > E1 2-oxoisovalerate dehydrogenase subcomplex (3):
- Psat5g061560
- Psat7g237440
- Psat5g083520

Amino acid metabolism > degradation > branched-chain amino acid > branched-chain alpha-keto acid dehydrogenase complex > lipoamide acyltransferase component E2 (1):
- Psat4g026280

Amino acid metabolism > degradation > branched-chain amino acid > branched-chain alpha-keto acid dehydrogenase complex > dihydrolipoamide dehydrogenase component E3 (1):
- Psat0s2692g0120
